Organism: Desulfomarina profundi. Proteins placed by automatic annotation (unreviewed entries).

Sub-pathway: L-isoleucine from 2-oxobutanoate
Step 3 of 4: dihydroxy-acid dehydratase (EC 4.2.1.9). Genes: ilvD (DGMP_29010, A0A8D5JE88)
  (2R,3R)-2,3-dihydroxy-3-methylpentanoate = (S)-3-methyl-2-oxopentanoate + H2O [RHEA:27694]
  (2R)-2,3-dihydroxy-3-methylbutanoate = 3-methyl-2-oxobutanoate + H2O [RHEA:24809]

Pathway: L-isoleucine biosynthesis (amino-acid biosynthesis) in Desulfomarina profundi.
